L-rhamnose metabolism in Citrobacter arsenatis

Class: Carbohydrate metabolism. Proteins placed by automatic annotation (unreviewed entries).

Member: L-rhamnose mutarotase (EC 5.1.3.32). Genes: rhaM (E1B03_01870, A0A4P6WE72)
  alpha-L-rhamnose = beta-L-rhamnose [RHEA:25584]
